Trehalose biosynthesis in Nocardia fluminea

Class: Glycan biosynthesis. Proteins placed by automatic annotation (unreviewed entries).

Other members. Genes: ATK86_1264 (A0A2N3WZF1)
